STAC2: predicted functional interactions
Reactome functional interaction network. Organism: Homo sapiens.

- STAC2 has a predicted functional interaction (classifier score) with STAC (0.92).